Protein biosynthesis > translation elongation > eEF2 mRNA-translocation factor activity > mRNA-translocation factor (eEF2)
Brachypodium distachyon, MapMan bin assignment (PLAZA 5.0)

Identifier: 17.5.2.1
Parent bin: Protein biosynthesis > translation elongation > eEF2 mRNA-translocation factor activity

Genes assigned to this bin (4):
LOC106865398, LOC100836272, LOC100827163, LOC100828009
